ATP-dependent chromatin remodeling - Temnothorax nylanderi
KEGG pathway tny03082
Organism: Temnothorax nylanderi (Eukaryotes > Animals > Insects > Hymenoptera)
The steps and any description are KEGG's general ones. This genome's genes are matched to them by orthology.
Only part of this genome's gene assignments is listed here.
Class: Genetic Information Processing > Chromosome

## Genes
* Chrac-14 (139782319): DNA polymerase epsilon subunit 3 [K02326; EC 2.7.7.7]
* Uch-l5 (139776982): ubiquitin carboxyl-terminal hydrolase L5 [K05610; EC 3.4.19.12]
* 139775014: histone deacetylase 1/2 [K06067; EC 3.5.1.98]
* Hdac1 (139776661): histone deacetylase 1/2 [K06067; EC 3.5.1.98]
* Nipped-a (139775805): transformation/transcription domain-associated protein [K08874]
* 139780252: transcription factor YY [K09201]
* Caf1-55 (139771376): histone-binding protein RBBP4 [K10752]
* Tip60 (139781781): histone acetyltransferase HTATIP [K11304; EC 2.3.1.48]
* Snr1 (139768314): SWI/SNF-related matrix-associated actin-dependent regulator of chromatin subfamily B member 1 [K11648]
* Mor (139769569): SWI/SNF-related matrix-associated actin-dependent regulator of chromatin subfamily C [K11649]
* Bap60 (139779170): SWI/SNF-related matrix-associated actin-dependent regulator of chromatin subfamily D [K11650]
* Osa (139772179): AT-rich interactive domain-containing protein 1 [K11653]
* Acf (139774884): bromodomain adjacent to zinc finger domain protein 1A [K11655]
* 139783763: actin-related protein 6 [K11662]
* 139775029: zinc finger HIT domain-containing protein 1 [K11663]
* Rcd5 (139779650): microspherule protein 1 [K11674]
* Bap170 (139771067): AT-rich interactive domain-containing protein 2 [K11765]
* D4 (139767924): zinc finger protein ubi-d4 [K13196]
* Simj (139769356): transcriptional repressor p66 [K23194]
